A KEGG organism pathway
Organism: Olea europaea var. sylvestris (wild olive) (Eukaryotes > Plants > Eudicots > Olive family)
Genes are placed on KEGG's reference pathway by orthology. The organism may not use every step.

Reaction sequence 1:
1. CO2 + D-Ribulose 1,5-bisphosphate => 3-Phospho-D-glycerate. D-Ribulose 1,5-bisphosphate + CO2 + H2O <=> 2 3-Phospho-D-glycerate (R00024, EC 4.1.1.39). Catalysed by ribulose-bisphosphate carboxylase small chain: 111390908, 111406925, 111391236.
2. 3-Phospho-D-glycerate => 3-Phospho-D-glyceroyl phosphate. ATP + 3-Phospho-D-glycerate <=> ADP + 3-Phospho-D-glyceroyl phosphate (R01512, EC 2.7.2.3). Catalysed by phosphoglycerate kinase: 111381504, 111403114, 111368568, 111384649, 111395866, 111384652.
3. 3-Phospho-D-glyceroyl phosphate => D-Glyceraldehyde 3-phosphate. D-Glyceraldehyde 3-phosphate + Orthophosphate + NAD+ <=> 3-Phospho-D-glyceroyl phosphate + NADH + H+ (R01061, EC 1.2.1.12). Catalysed by glyceraldehyde 3-phosphate dehydrogenase (phosphorylating): 111398866, 111387807, 111396283, 111406289, 111395862, 111396129, 111385724, 111385093. Alternatively: D-Glyceraldehyde 3-phosphate + Orthophosphate + NADP+ <=> 3-Phospho-D-glyceroyl phosphate + NADPH + H+ (R01063, EC 1.2.1.13). Catalysed by glyceraldehyde-3-phosphate dehydrogenase (NADP+) (phosphorylating): 111380808, 111405940.
4. D-Glyceraldehyde 3-phosphate <=> Glycerone phosphate (R01015, EC 5.3.1.1). Catalysed by triosephosphate isomerase (TIM): 111412094, 111397483, 111406009, 111394567.
5. D-Glyceraldehyde 3-phosphate + Glycerone phosphate => D-Fructose 1,6-bisphosphate. D-Fructose 1,6-bisphosphate <=> Glycerone phosphate + D-Glyceraldehyde 3-phosphate (R01068, EC 4.1.2.13). Catalysed by fructose-bisphosphate aldolase, class I: 111378620, 111383018, 111410094, 111369437, 111412098, 111412769, 111369275, 111377341, 111394571.
6. D-Fructose 1,6-bisphosphate => D-Fructose 6-phosphate. D-Fructose 1,6-bisphosphate + H2O <=> D-Fructose 6-phosphate + Orthophosphate (R00762, EC 3.1.3.11). Catalysed by fructose-1,6-bisphosphatase I: 111376783, 111404075, 111393268, 111378125, 111378127, 111382940.
7. D-Fructose 6-phosphate + D-Glyceraldehyde 3-phosphate <=> D-Erythrose 4-phosphate + D-Xylulose 5-phosphate (R01067, EC 2.2.1.1). Catalysed by transketolase: 111396879, 111402337, 111382887.
8. D-Erythrose 4-phosphate + Glycerone phosphate => Sedoheptulose 1,7-bisphosphate. Sedoheptulose 1,7-bisphosphate <=> Glycerone phosphate + D-Erythrose 4-phosphate (R01829, EC 4.1.2.13). Catalysed by fructose-bisphosphate aldolase, class I: 111378620, 111383018, 111410094, 111369437, 111412098, 111412769, 111369275, 111377341, 111394571.
9. From the product of step 7: D-Erythrose 4-phosphate + D-Fructose 6-phosphate => Sedoheptulose 7-phosphate + D-Glyceraldehyde 3-phosphate. Sedoheptulose 7-phosphate + D-Glyceraldehyde 3-phosphate <=> D-Erythrose 4-phosphate + D-Fructose 6-phosphate (R08575, EC 2.2.1.2). Catalysed by transaldolase: 111406210, 111385873.
10. From the product of step 8: Sedoheptulose 1,7-bisphosphate => Sedoheptulose 7-phosphate. Sedoheptulose 1,7-bisphosphate + H2O <=> Sedoheptulose 7-phosphate + Orthophosphate (R01845, EC 3.1.3.37). Catalysed by sedoheptulose-bisphosphatase: 111397888, 111405986.
11. Sedoheptulose 7-phosphate + D-Glyceraldehyde 3-phosphate <=> D-Ribose 5-phosphate + D-Xylulose 5-phosphate (R01641, EC 2.2.1.1). Catalysed by transketolase: 111396879, 111402337, 111382887.
12. D-Ribose 5-phosphate <=> D-Ribulose 5-phosphate (R01056, EC 5.3.1.6). Catalysed by ribose 5-phosphate isomerase A: 111395438, 111392528, 111411637, 111381371, 111412901.
13. From the product of step 11: D-Xylulose 5-phosphate => D-Ribulose 5-phosphate. D-Ribulose 5-phosphate <=> D-Xylulose 5-phosphate (R01529, EC 5.1.3.1). Catalysed by ribulose-phosphate 3-epimerase: 111396911, 111384669, 111367989.
14. D-Ribulose 5-phosphate => D-Ribulose 1,5-bisphosphate. ATP + D-Ribulose 5-phosphate <=> ADP + D-Ribulose 1,5-bisphosphate (R01523, EC 2.7.1.19). Catalysed by phosphoribulokinase: 111373043, 111367764.

Reaction sequence 2:
1. Phosphoenolpyruvate => Oxaloacetate. Orthophosphate + Oxaloacetate <=> H2O + Phosphoenolpyruvate + CO2 (R00345, EC 4.1.1.31). Catalysed by phosphoenolpyruvate carboxylase: 111391584, 111398959, 111372069, 111365313, 111368882, 111370829, 111372068.
2. Oxaloacetate <=> L-Aspartate. L-Aspartate + 2-Oxoglutarate <=> Oxaloacetate + L-Glutamate (R00355, EC 2.6.1.1). Catalysed by aspartate aminotransferase, cytoplasmic: 111392828, 111375890; aspartate aminotransferase, mitochondrial: 111389971.
3. L-Aspartate <=> Oxaloacetate. Reaction R00355 (111392828, 111375890, 111389971), as in step 2 of reaction sequence 2.
4. Oxaloacetate => (S)-Malate. (S)-Malate + NAD+ <=> Oxaloacetate + NADH + H+ (R00342, EC 1.1.1.37). Catalysed by malate dehydrogenase: 111393345, 111410862, 111371598; malate dehydrogenase: 111391600, 111402546, 111382988, 111405257, 111388346, 111412447, 111411968, 111411969, 111397232, 111409457.
5. (S)-Malate => Pyruvate. (S)-Malate + NAD+ <=> Pyruvate + CO2 + NADH + H+ (R00214, EC 1.1.1.39). Catalysed by malate dehydrogenase (decarboxylating): 111373253, 111410770.
6. Pyruvate <=> L-Alanine. L-Alanine + 2-Oxoglutarate <=> Pyruvate + L-Glutamate (R00258, EC 2.6.1.2). Catalysed by alanine transaminase: 111367661, 111367316, 111367317; glutamate--glyoxylate aminotransferase: 111406319, 111395357, 111404811.
7. L-Alanine <=> Pyruvate. Reaction R00258 (111367661, 111367316, 111367317, 111406319, 111395357, 111404811), as in step 6 of reaction sequence 2.
8. Pyruvate => Phosphoenolpyruvate. ATP + Pyruvate + Orthophosphate <=> AMP + Phosphoenolpyruvate + Diphosphate (R00206, EC 2.7.9.1). Catalysed by pyruvate, orthophosphate dikinase: 111367351.

Reaction sequence 3:
1. Phosphoenolpyruvate => Oxaloacetate. Reaction R00345 (111391584, 111398959, 111372069, 111365313, 111368882, 111370829, 111372068), as in step 1 of reaction sequence 2.
2. Oxaloacetate => (S)-Malate. (S)-Malate + NADP+ <=> Oxaloacetate + NADPH + H+ (R00343, EC 1.1.1.82). Catalysed by malate dehydrogenase (NADP+): 111384921.
3. (S)-Malate <=> Pyruvate + CO2. (S)-Malate + NADP+ <=> Pyruvate + CO2 + NADPH + H+ (R00216, EC 1.1.1.40). Catalysed by malate dehydrogenase (oxaloacetate-decarboxylating)(NADP+): 111377074, 111399817, 111379765, 111367827.
4. Pyruvate => Phosphoenolpyruvate. Reaction R00206 (111367351), as in step 8 of reaction sequence 2.

Further reactions:
- Oxaloacetate => Phosphoenolpyruvate. ATP + Oxaloacetate <=> ADP + Phosphoenolpyruvate + CO2 (R00341, EC 4.1.1.49). Catalysed by phosphoenolpyruvate carboxykinase (ATP): 111371698, 111391683.

Compounds on the reference map, across all species:
H2O; CO2; Pyruvate; Oxaloacetate; L-Alanine; L-Aspartate; Phosphoenolpyruvate; D-Fructose 6-phosphate; Glycerone phosphate; D-Ribose 5-phosphate; D-Glyceraldehyde 3-phosphate; (S)-Malate; 3-Phospho-D-glycerate; D-Ribulose 5-phosphate; D-Xylulose 5-phosphate; 3-Phospho-D-glyceroyl phosphate; D-Erythrose 4-phosphate; D-Fructose 1,6-bisphosphate; Sedoheptulose 1,7-bisphosphate; D-Ribulose 1,5-bisphosphate; Sedoheptulose 7-phosphate

Name of this pathway: Carbon fixation in photosynthetic organisms - Olea europaea var. sylvestris (wild olive)
KEGG pathway oeu00710
Class: Metabolism > Energy metabolism

Modules complete in this genome:
- C4-dicarboxylic acid cycle, phosphoenolpyruvate carboxykinase type (M00170)
- C4-dicarboxylic acid cycle, NAD - malic enzyme type (M00171)
- C4-dicarboxylic acid cycle, NADP - malic enzyme type (M00172)
- CAM (Crassulacean acid metabolism), dark (M00168)
- Reductive pentose phosphate cycle (Calvin cycle) (M00165)
- CAM (Crassulacean acid metabolism), light (M00169)

Related pathways:
- Glycolysis / Gluconeogenesis; Phenylalanine, tyrosine and tryptophan biosynthesis; Glyoxylate and dicarboxylate metabolism
